Organism: Phytopseudomonas argentinensis. Proteins placed by automatic annotation (unreviewed entries).

Member: dTDP-4-dehydrorhamnose 3,5-epimerase (EC 5.1.3.13). Genes: SAMN05216602_2515 (A0A1I3KHT8), SAMN05216602_4360 (A0A1I3PKW0)
  dTDP-4-dehydro-6-deoxy-alpha-D-glucose = dTDP-4-dehydro-beta-L-rhamnose [RHEA:16969]
Member: dTDP-4-dehydrorhamnose reductase (EC 1.1.1.133). Genes: SAMN05216602_4361 (A0A1I3PL04), SAMN05216602_4677 (A0A1I3Q8H4)
  dTDP-beta-L-rhamnose + NADP(+) = dTDP-4-dehydro-beta-L-rhamnose + NADPH + H(+) [RHEA:21796]

Pathway: dTDP-L-rhamnose biosynthesis (carbohydrate biosynthesis) in Phytopseudomonas argentinensis.
